Lipoprotein biosynthesis (signal peptide cleavage) in Limoniibacter endophyticus

Class: Protein modification. Proteins placed by automatic annotation (unreviewed entries).

Other members. Genes: lspA (GCM10010136_32770, A0A8J3DT54)
